Organism: Cucumis sativus L.
Source: MapMan bin assignment (PLAZA 5.0)

Genes assigned to this bin (6):
CsaV3_2G032520, CsaV3_2G032540, CsaV3_2G035940, CsaV3_3G011560, CsaV3_3G013160, CsaV3_7G022430

MapMan bin: Solute transport > carrier-mediated transport > MFS superfamily > small solute transporter (BT1)
Identifier: 24.2.2.5
Parent bin: Solute transport > carrier-mediated transport > MFS superfamily
